MapMan bin: DNA damage response > homologous recombination repair (HR) > single-strand annealing (SSA) pathway > protein factor (RAD51B)
Species: Gossypium hirsutum
Database: MapMan bin assignment (PLAZA 5.0)
Identifier: 14.3.8.1
Parent bin: DNA damage response > homologous recombination repair (HR) > single-strand annealing (SSA) pathway

Genes assigned to this bin (2):
- Gohir.A07G093400
- Gohir.D07G098000
